TRNA-queuosine biosynthesis in Chryseobacterium manosquense

Class: tRNA modification. Proteins placed by automatic annotation (unreviewed entries).

Member: tRNA-guanosine(34) preQ1 transglycosylase (EC 2.4.2.29). Genes: tgt (H0S70_10105, A0A7H1E0J2)
  7-aminomethyl-7-carbaguanine + guanosine(34) in tRNA = 7-aminomethyl-7-carbaguanosine(34) in tRNA + guanine [RHEA:24104]
Member: S-adenosylmethionine:tRNA ribosyltransferase-isomerase (EC 2.4.99.17). Genes: queA (H0S70_04695, A0A7H1DZ70)
  7-aminomethyl-7-carbaguanosine(34) in tRNA + S-adenosyl-L-methionine = epoxyqueuosine(34) in tRNA + adenine + L-methionine + 2 H(+) [RHEA:32155]
Member: epoxyqueuosine reductase (EC 1.17.99.6). Genes: queG (H0S70_05110, A0A7H1DZE7)
  epoxyqueuosine(34) in tRNA + AH2 = queuosine(34) in tRNA + A + H2O [RHEA:32159]
